# Protein export - Oncorhynchus gorbuscha (pink salmon)
KEGG pathway ogo03060
Organism: Oncorhynchus gorbuscha (pink salmon) (Eukaryotes > Animals > Fishes > other Teleostei)
Genes are placed on KEGG's reference pathway by orthology. The organism may not use every step.
Class: Genetic Information Processing > Folding, sorting and degradation

## Genes
* srp19 (124047776): signal recognition particle subunit SRP19 [K03105]
* 124003495: signal recognition particle subunit SRP68 [K03107]
* srp68 (124015649): signal recognition particle subunit SRP68 [K03107]
* 123993465: signal recognition particle subunit SRP72 [K03108]
* srp72 (124011330): signal recognition particle subunit SRP72 [K03108]
* srp9 (123990801): signal recognition particle subunit SRP9 [K03109]
* 123995676: signal recognition particle subunit SRP9 [K03109]
* oxa1l (124014060): YidC/Oxa1 family membrane protein insertase [K03217]
* sec61b (124016997): protein transport protein SEC61 subunit beta [K09481]
* sec63 (123995584): translocation protein SEC63 [K09540]
* 124027937: mitochondrial inner membrane protease subunit 1-like isoform X1 [K09647; EC 3.4.21.-]
* 124003716: mitochondrial inner membrane protease subunit 2-like [K09648; EC 3.4.21.-]
* 124003320: LOW QUALITY PROTEIN: protein transport protein Sec61 subunit alpha-like [K10956]
* 124009615: translocation protein SEC62-like [K12275]
* 124002462: signal peptidase complex subunit 1 [K12946; EC 3.4.-.-]
* spcs1 (124031414): signal peptidase complex subunit 1 [K12946; EC 3.4.-.-]
* spcs2 (123993178): signal peptidase complex subunit 2 [K12947; EC 3.4.-.-]
* 124006440: signal peptidase complex subunit 2 [K12947; EC 3.4.-.-]
* spcs3 (124017137): signal peptidase complex subunit 3 [K12948; EC 3.4.-.-]
* 124033558: signal peptidase complex catalytic subunit SEC11A [K13280; EC 3.4.21.89]
* 124035005: signal peptidase complex catalytic subunit SEC11A [K13280; EC 3.4.21.89]
* srpra (124005084): signal recognition particle receptor subunit alpha [K13431]
* 123997265: LOW QUALITY PROTEIN: small glutamine-rich tetratricopeptide repeat-containing protein alpha-like [K16365]
* 123997866: small glutamine-rich tetratricopeptide repeat-containing protein alpha-like [K16365]
* 124006063: guided entry of tail-anchored proteins factor 1-like isoform X1 [K22384]
* 124039997: Golgi to ER traffic protein 4 homolog [K23387]
* 124048198: Golgi to ER traffic protein 4 homolog [K23387]
* 124034336: ubiquitin-like protein 4A-A [K23388]
* 124036287: ubiquitin-like protein 4A-B [K23388]
* bag6 (124005062): large proline-rich protein BAG6 isoform X1 [K23390]
* 124012890: large proline-rich protein BAG6-like isoform X1 [K23390]
* 124043327: large proline-rich protein BAG6-like isoform X1 [K23390]
